Lj0g3v0246909 targets
Lotus japonicus, PlantRegMap

Method: promoter scan with the factor's binding motif, no further support

Genes with the motif in their promoter (312):
Lj0g3v0011489, Lj0g3v0012059, Lj0g3v0015489, Lj0g3v0018509, Lj0g3v0020969, Lj0g3v0023949, Lj0g3v0036489, Lj0g3v0036519, Lj0g3v0038999, Lj0g3v0055679, Lj0g3v0058059, Lj0g3v0058739, Lj0g3v0058969, Lj0g3v0060479, Lj0g3v0061129, Lj0g3v0071019, Lj0g3v0071839, Lj0g3v0073429, Lj0g3v0074459, Lj0g3v0078869, Lj0g3v0078899, Lj0g3v0088529, Lj0g3v0090729, Lj0g3v0091389, Lj0g3v0094889,
Lj0g3v0095939, Lj0g3v0098459, Lj0g3v0098739, Lj0g3v0098749, Lj0g3v0099119, Lj0g3v0099899, Lj0g3v0100869, Lj0g3v0102509, Lj0g3v0107659, Lj0g3v0111129, Lj0g3v0113659, Lj0g3v0114909, Lj0g3v0121399, Lj0g3v0123379, Lj0g3v0125859, Lj0g3v0129149, Lj0g3v0131939, Lj0g3v0131949, Lj0g3v0135459, Lj0g3v0140209, Lj0g3v0140479, Lj0g3v0143379, Lj0g3v0144859, Lj0g3v0149229, Lj0g3v0151499,
Lj0g3v0157809, Lj0g3v0162729, Lj0g3v0163169, Lj0g3v0168469, Lj0g3v0170609, Lj0g3v0175339, Lj0g3v0180319, Lj0g3v0182329, Lj0g3v0185879, Lj0g3v0185889, Lj0g3v0188199, Lj0g3v0188599, Lj0g3v0193589, Lj0g3v0194359, Lj0g3v0195719, Lj0g3v0195939, Lj0g3v0196229, Lj0g3v0203039, Lj0g3v0203669, Lj0g3v0204679, Lj0g3v0207399, Lj0g3v0211009, Lj0g3v0214959, Lj0g3v0214989, Lj0g3v0216859,
Lj0g3v0220209, Lj0g3v0225209, Lj0g3v0227909, Lj0g3v0229279, Lj0g3v0231059, Lj0g3v0233429, Lj0g3v0233439, Lj0g3v0247049, Lj0g3v0249999, Lj0g3v0250619, Lj0g3v0250859, Lj0g3v0251039, Lj0g3v0251189, Lj0g3v0254819, Lj0g3v0255689, Lj0g3v0257669, Lj0g3v0261809, Lj0g3v0262059, Lj0g3v0263159, Lj0g3v0264239, Lj0g3v0264249, Lj0g3v0265359, Lj0g3v0266649, Lj0g3v0266719, Lj0g3v0271159,
Lj0g3v0271989, Lj0g3v0272609, Lj0g3v0272619, Lj0g3v0273189, Lj0g3v0274409, Lj0g3v0274599, Lj0g3v0276589, Lj0g3v0277579, Lj0g3v0279539, Lj0g3v0282019, Lj1g3v0173670, Lj1g3v0250210, Lj1g3v0318160, Lj1g3v0414820, Lj1g3v0886550, Lj1g3v1091050, Lj1g3v1147340, Lj1g3v1376640, Lj1g3v1399220, Lj1g3v1441370, Lj1g3v1441390, Lj1g3v1548900, Lj1g3v1697870, Lj1g3v1697880, Lj1g3v1786110,
Lj1g3v1788240, Lj1g3v1810070, Lj1g3v1989450, Lj1g3v2068670, Lj1g3v2095770, Lj1g3v2264830, Lj1g3v2279490, Lj1g3v2311910, Lj1g3v2372330, Lj1g3v2448130, Lj1g3v2536170, Lj1g3v2546280, Lj1g3v2582350, Lj1g3v2835950, Lj1g3v2838070, Lj1g3v2938520, Lj1g3v2941760, Lj1g3v3217970, Lj1g3v3317350, Lj1g3v3328650, Lj1g3v3354050, Lj1g3v3381210, Lj1g3v3444070, Lj1g3v3765020, Lj1g3v4093350,
Lj1g3v4303230, Lj1g3v4317620, Lj1g3v4435480, Lj1g3v4579040, Lj1g3v4579120, Lj1g3v4763790, Lj1g3v4830070, Lj1g3v4830160, Lj1g3v4955320, Lj2g3v0039350, Lj2g3v0062030, Lj2g3v0276750, Lj2g3v0439240, Lj2g3v0523240, Lj2g3v0632820, Lj2g3v0635290, Lj2g3v0742000, Lj2g3v0766500, Lj2g3v0766510, Lj2g3v0911950, Lj2g3v1022330, Lj2g3v1058130, Lj2g3v1069340, Lj2g3v1155470, Lj2g3v1438400,
Lj2g3v1779760, Lj2g3v1828880, Lj2g3v1968390, Lj2g3v1989190, Lj2g3v2390230, Lj2g3v2390240, Lj2g3v2703350, Lj2g3v2856000, Lj2g3v3127960, Lj2g3v3132340, Lj2g3v3132450, Lj2g3v3337340, Lj3g3v0139490, Lj3g3v0310070, Lj3g3v0336720, Lj3g3v0338900, Lj3g3v0339150, Lj3g3v0370500, Lj3g3v0397080, Lj3g3v0429510, Lj3g3v0618250, Lj3g3v0718410, Lj3g3v0755460, Lj3g3v0755480, Lj3g3v0821280,
Lj3g3v0950230, Lj3g3v1130040, Lj3g3v1282320, Lj3g3v1341630, Lj3g3v1441320, Lj3g3v2247170, Lj3g3v2441840, Lj3g3v2733950, Lj3g3v2736200, Lj3g3v2809660, Lj3g3v2861380, Lj3g3v2920890, Lj3g3v3165160, Lj3g3v3188540, Lj3g3v3314910, Lj3g3v3511330, Lj3g3v3527550, Lj3g3v3528600, Lj3g3v3601540, Lj3g3v3639470, Lj4g3v0014220, Lj4g3v0335840, Lj4g3v0445490, Lj4g3v0451060, Lj4g3v0473200,
Lj4g3v0484750, Lj4g3v0485400, Lj4g3v0486210, Lj4g3v0510100, Lj4g3v0619970, Lj4g3v0620060.2, Lj4g3v0732790, Lj4g3v0793460, Lj4g3v0805580, Lj4g3v0879020, Lj4g3v0937780, Lj4g3v1107580, Lj4g3v1223610, Lj4g3v1223620, Lj4g3v1223870, Lj4g3v1333310, Lj4g3v1562760, Lj4g3v1707600, Lj4g3v1769450, Lj4g3v2020450, Lj4g3v2203610, Lj4g3v2293380, Lj4g3v2313680, Lj4g3v2335840, Lj4g3v2400650,
Lj4g3v2823340, Lj4g3v2846140, Lj4g3v2871920, Lj4g3v3015270, Lj4g3v3058220, Lj4g3v3097110, Lj5g3v0108380, Lj5g3v0108390, Lj5g3v0265890, Lj5g3v0308820, Lj5g3v0408260, Lj5g3v0616180, Lj5g3v0670830, Lj5g3v0875710, Lj5g3v0878430, Lj5g3v0900650, Lj5g3v0975950, Lj5g3v1003550, Lj5g3v1118470, Lj5g3v1176770, Lj5g3v1207990, Lj5g3v1427770, Lj5g3v1473470, Lj5g3v1602400, Lj5g3v1808050,
Lj5g3v1814910, Lj5g3v1869810, Lj5g3v2057350, Lj5g3v2182470, Lj5g3v2183650, Lj5g3v2183660, Lj5g3v2237550, Lj5g3v2258250, Lj6g3v0029980, Lj6g3v0156170, Lj6g3v0227390, Lj6g3v0388060, Lj6g3v0437390, Lj6g3v0521710, Lj6g3v0521720, Lj6g3v0751050, Lj6g3v0755500, Lj6g3v0802310, Lj6g3v0857750, Lj6g3v1048980, Lj6g3v1055590, Lj6g3v1226320, Lj6g3v1417010, Lj6g3v1420110, Lj6g3v1692520,
Lj6g3v1826380, Lj6g3v1934090, Lj6g3v1934110, Lj6g3v1934120, Lj6g3v1984610, Lj6g3v2006450, Lj6g3v2006620, Lj6g3v2203710, Lj6g3v2274990, Lj6g3v2275230, Ljmitog3v0000320, Ljmitog3v0000330
